Endocytosis - Monosiga brevicollis
KEGG pathway mbr04144
Organism: Monosiga brevicollis (Eukaryotes > Protists > other Opisthokonta > Choanoflagellates)
The steps and any description are KEGG's general ones. This genome's genes are matched to them by orthology.
Class: Cellular Processes > Transport and catabolism

Interactions and regulation (reference wiring, genes placed by orthology)
* Key: -> activation, -| inhibition, => induced expression, =| repressed expression, --- binding, -+- dissociation, ..> indirect effect, -/- lost interaction, ... state change.
* the complex of MONBRDRAFT_36833 [SH3GL] + MONBRDRAFT_36983 [CBL] --- MONBRDRAFT_27552 [EGFR]/MONBRDRAFT_39306 [EGFR]
* the complex of MONBRDRAFT_38766 [EPN] + MONBRDRAFT_34517 [EPS15] --- MONBRDRAFT_27552 [EGFR]/MONBRDRAFT_39306 [EGFR]
* MONBRDRAFT_36983 [CBL]/MONBRDRAFT_18151 [WWP1] ubiquitinates MONBRDRAFT_27552 [EGFR]/MONBRDRAFT_39306 [EGFR]
* MONBRDRAFT_38103 [EHD3] --- MONBRDRAFT_29736 [RBSN]
* MONBRDRAFT_13583 [VPS45]/MONBRDRAFT_35584 [VPS45] --- MONBRDRAFT_29736 [RBSN]
* MONBRDRAFT_24288 [CHMP5] --- MONBRDRAFT_38150 [VPS4]
* MONBRDRAFT_38150 [VPS4] --- MONBRDRAFT_28340 [VTA1]
* MONBRDRAFT_39045 [CHMP1]/MONBRDRAFT_17929 [CHMP1] --- the complex of MONBRDRAFT_38150 [VPS4] + MONBRDRAFT_28340 [VTA1]; MONBRDRAFT_20615 [CHMP2A]/MONBRDRAFT_22088 [CHMP2B]
* MONBRDRAFT_2665 [HGS] --- MONBRDRAFT_32567 [STAM]

Genes
* MONBRDRAFT_19648: hypothetical protein [K07941]
* MONBRDRAFT_25486: hypothetical protein [K00889; EC 2.7.1.68]
* MONBRDRAFT_36298: hypothetical protein [K00889; EC 2.7.1.68]
* MONBRDRAFT_32628: hypothetical protein [K00889; EC 2.7.1.68]
* MONBRDRAFT_28892: hypothetical protein [K01528; EC 3.6.5.5]
* MONBRDRAFT_19294: hypothetical protein [K04646]
* MONBRDRAFT_17165: hypothetical protein [K11824]
* MONBRDRAFT_38695: hypothetical protein [K11826]
* MONBRDRAFT_19605: hypothetical protein [K11827]
* MONBRDRAFT_27552: hypothetical protein [K04361; EC 2.7.10.1]
* MONBRDRAFT_39306: hypothetical protein [K04361; EC 2.7.10.1]
* MONBRDRAFT_36983: hypothetical protein [K04707; EC 2.3.2.27]
* MONBRDRAFT_36833: hypothetical protein [K11247]
* MONBRDRAFT_38766: hypothetical protein [K12471]
* MONBRDRAFT_34517: hypothetical protein [K12472]
* MONBRDRAFT_25550: hypothetical protein [K19366]
* MONBRDRAFT_18151: hypothetical protein [K05633; EC 2.3.2.26]
* MONBRDRAFT_33264: hypothetical protein [K12474]
* MONBRDRAFT_38629: hypothetical protein [K00910; EC 2.7.11.15]
* MONBRDRAFT_8749: hypothetical protein [K04439]
* MONBRDRAFT_38251: hypothetical protein [K23612]
* MONBRDRAFT_7414: hypothetical protein [K23612]
* MONBRDRAFT_8176: hypothetical protein [K23612]
* MONBRDRAFT_35254: hypothetical protein [K17260]
* MONBRDRAFT_37166: hypothetical protein [K18584]
* MONBRDRAFT_35994: hypothetical protein [K05757]
* MONBRDRAFT_37027: hypothetical protein [K05758]
* MONBRDRAFT_32654: hypothetical protein [K05756]
* MONBRDRAFT_39386: hypothetical protein [K05755]
* MONBRDRAFT_35238: hypothetical protein [K03283]
* MONBRDRAFT_31085: hypothetical protein [K03283]
* MONBRDRAFT_15671: hypothetical protein [K18465]
* MONBRDRAFT_34678: hypothetical protein [K18464]
* MONBRDRAFT_39011: hypothetical protein [K18462]
* MONBRDRAFT_5534: hypothetical protein [K18461]
* MONBRDRAFT_22818: hypothetical protein [K18463]
* MONBRDRAFT_32113: hypothetical protein [K10364]
* MONBRDRAFT_33636: hypothetical protein [K10365]
* MONBRDRAFT_34506: hypothetical protein [K18467]
* MONBRDRAFT_36956: hypothetical protein [K18466]
* MONBRDRAFT_28281: hypothetical protein [K18468]
* MONBRDRAFT_39315: hypothetical protein [K17918]
* MONBRDRAFT_19778: hypothetical protein [K11839; EC 3.4.19.12]
* MONBRDRAFT_30786: hypothetical protein [K11866; EC 3.4.19.12]
* MONBRDRAFT_15717: hypothetical protein [K07897; EC 3.6.5.2]
* MONBRDRAFT_2665: hypothetical protein [K12182]
* MONBRDRAFT_32567: hypothetical protein [K04705]
* MONBRDRAFT_32007: hypothetical protein [K12184]
* MONBRDRAFT_33131: hypothetical protein [K12185]
* MONBRDRAFT_28152: hypothetical protein [K12188]
* MONBRDRAFT_8385: hypothetical protein [K12190]
* MONBRDRAFT_15611: hypothetical protein [K12189]
* MONBRDRAFT_32664: hypothetical protein [K12193]
* MONBRDRAFT_20615: hypothetical protein [K12191]
* MONBRDRAFT_22088: hypothetical protein [K12192]
* MONBRDRAFT_38150: hypothetical protein [K12196]
* MONBRDRAFT_28340: hypothetical protein [K12199]
* MONBRDRAFT_39045: hypothetical protein [K12197]
* MONBRDRAFT_17929: hypothetical protein [K12197]
* MONBRDRAFT_24288: hypothetical protein [K12198]
* MONBRDRAFT_32312: hypothetical protein [K12200]
* MONBRDRAFT_7702: hypothetical protein [K19367]
* MONBRDRAFT_35769: hypothetical protein [K06564]
* MONBRDRAFT_36765: hypothetical protein [K06564]
* MONBRDRAFT_18806: hypothetical protein [K17917]
* MONBRDRAFT_34397: hypothetical protein [K17920]
* MONBRDRAFT_18607: hypothetical protein [K04513]
* MONBRDRAFT_24474: hypothetical protein [K04513]
* MONBRDRAFT_20764: hypothetical protein [K04513]
* MONBRDRAFT_38103: hypothetical protein [K12476]
* MONBRDRAFT_34712: hypothetical protein [K07889]
* MONBRDRAFT_29736: hypothetical protein [K12481]
* MONBRDRAFT_33955: hypothetical protein [K12482]
* MONBRDRAFT_13583: hypothetical protein [K12479]
* MONBRDRAFT_35584: hypothetical protein [K12479]
* MONBRDRAFT_34695: hypothetical protein [K17919]
* MONBRDRAFT_33742: hypothetical protein [K17919]
* MONBRDRAFT_36068: hypothetical protein [K07891]
* MONBRDRAFT_34573: hypothetical protein [K07901]
* MONBRDRAFT_32315: hypothetical protein [K07901]
* MONBRDRAFT_35328: hypothetical protein [K07905]
* MONBRDRAFT_33406: hypothetical protein [K04393]
* MONBRDRAFT_13619: hypothetical protein [K12486]
* MONBRDRAFT_22929: hypothetical protein [K12486]
* MONBRDRAFT_32643: hypothetical protein [K12487]
* MONBRDRAFT_30343: hypothetical protein [K18439]
* MONBRDRAFT_9256: hypothetical protein [K12492]
* MONBRDRAFT_37355: hypothetical protein [K12493]
* MONBRDRAFT_25239: hypothetical protein [K12494]
* MONBRDRAFT_8424: hypothetical protein [K12495]
* MONBRDRAFT_32629: hypothetical protein [K18441]
* MONBRDRAFT_37798: hypothetical protein [K18441]
* MONBRDRAFT_33770: hypothetical protein [K18442]
* MONBRDRAFT_35734: hypothetical protein [K18443]
* MONBRDRAFT_35269: hypothetical protein [K07937]
* MONBRDRAFT_36954: hypothetical protein [K07937]
* MONBRDRAFT_34340: hypothetical protein [K07939]
